Organism: Aquabacter spiritensis. Proteins placed by automatic annotation (unreviewed entries).

Sub-pathway: (R,R)-butane-2,3-diol from pyruvate
Step 2 of 3: acetolactate decarboxylase (EC 4.1.1.5). Genes: EDC64_10695 (A0A4R3LVS8)
  (2S)-2-acetolactate + H(+) = (R)-acetoin + CO2 [RHEA:21580]

Pathway: (R,R)-butane-2,3-diol biosynthesis (polyol metabolism) in Aquabacter spiritensis.
